PLBD2
Organism: Homo sapiens

Predicted complexes listed under this subunit:
PLA2G15, PLBD2, POFUT1, FBXO6 [hu.MAP3]